A KEGG organism pathway
Organism: Xylanibacter ruminicola (Prokaryotes > Bacteria > Bacteroidota > Xylanibacter)
Projected from a reference pathway through KEGG orthologs, so not all of it need apply to this organism.

Reaction sequence 1 (genes listed for only part of it)
Step 1: Sulfur-carrier protein => Adenylyl-[sulfur-carrier protein]. Reaction R07459. No gene is listed for this step.
Step 2: Adenylyl-[sulfur-carrier protein] => Thiocarboxy-[sulfur-carrier protein]. Reaction R07461. No gene is listed for this step.
Step 3: New starting compound: L-Tyrosine => Iminoglycine. L-Tyrosine + S-Adenosyl-L-methionine + Reduced acceptor <=> Iminoglycine + 4-Cresol + 5'-Deoxyadenosine + L-Methionine + Acceptor (R10246, EC 4.1.99.19). Catalysed by 2-iminoacetate synthase: thiH (PRU_0404).
Step 4: 1-Deoxy-D-xylulose 5-phosphate + Iminoglycine + Thiocarboxy-[sulfur-carrier protein] => 2-[(2R,5Z)-2-Carboxy-4-methylthiazol-5(2H)-ylidene]ethyl phosphate. 1-Deoxy-D-xylulose 5-phosphate + Iminoglycine + Thiocarboxy-[sulfur-carrier protein] <=> 2-[(2R,5Z)-2-Carboxy-4-methylthiazol-5(2H)-ylidene]ethyl phosphate + Sulfur-carrier protein + 2 H2O (R10247, EC 2.8.1.10). Catalysed by thiazole synthase: thiG (PRU_0401).
Step 5: 2-[(2R,5Z)-2-Carboxy-4-methylthiazol-5(2H)-ylidene]ethyl phosphate => 2-(2-Carboxy-4-methylthiazol-5-yl)ethyl phosphate. Reaction R09977. No gene is listed for this step.
Step 6: New starting compound: Aminoimidazole ribotide => 4-Amino-2-methyl-5-(phosphooxymethyl)pyrimidine. Aminoimidazole ribotide + S-Adenosyl-L-methionine <=> 4-Amino-2-methyl-5-(phosphooxymethyl)pyrimidine + 5'-Deoxyadenosine + L-Methionine + Formate + CO (R03472, EC 4.1.99.17). Catalysed by phosphomethylpyrimidine synthase: thiC (PRU_0402).
Step 7: 4-Amino-2-methyl-5-(phosphooxymethyl)pyrimidine => 4-Amino-5-hydroxymethyl-2-methylpyrimidine diphosphate. ATP + 4-Amino-2-methyl-5-(phosphooxymethyl)pyrimidine <=> ADP + 4-Amino-5-hydroxymethyl-2-methylpyrimidine diphosphate (R04509, EC 2.7.4.7). Catalysed by hydroxymethylpyrimidine/phosphomethylpyrimidine kinase: thiD (PRU_0406), PRU_2766.
Step 8: 4-Amino-5-hydroxymethyl-2-methylpyrimidine diphosphate + 2-(2-Carboxy-4-methylthiazol-5-yl)ethyl phosphate => Thiamin monophosphate. 4-Amino-5-hydroxymethyl-2-methylpyrimidine diphosphate + 2-(2-Carboxy-4-methylthiazol-5-yl)ethyl phosphate <=> Thiamin monophosphate + Diphosphate + CO2 (R10712, EC 2.5.1.3). Catalysed by thiamine-phosphate pyrophosphorylase: thiE (PRU_0400), PRU_0405, PRU_0674.
Step 9: Thiamin monophosphate => Thiamin diphosphate. ATP + Thiamin monophosphate <=> ADP + Thiamin diphosphate (R00617, EC 2.7.4.16). Catalysed by thiamine-monophosphate kinase: thiL (PRU_0311).

Reaction sequence 2 (genes listed for only part of it)
Step 1: 5-(2-Hydroxyethyl)-4-methylthiazole => 4-Methyl-5-(2-phosphooxyethyl)thiazole. Reaction R04448. No gene is listed for this step.
Step 2: New starting compound: 4-Amino-5-hydroxymethyl-2-methylpyrimidine => 4-Amino-2-methyl-5-(phosphooxymethyl)pyrimidine. ATP + 4-Amino-5-hydroxymethyl-2-methylpyrimidine <=> ADP + 4-Amino-2-methyl-5-(phosphooxymethyl)pyrimidine (R03471, EC 2.7.1.49). Catalysed by hydroxymethylpyrimidine/phosphomethylpyrimidine kinase: thiD, PRU_2766.
Step 3: 4-Amino-2-methyl-5-(phosphooxymethyl)pyrimidine => 4-Amino-5-hydroxymethyl-2-methylpyrimidine diphosphate. Reaction R04509 (thiD, PRU_2766), as in step 7 of reaction sequence 1.
Step 4: 4-Amino-5-hydroxymethyl-2-methylpyrimidine diphosphate + 4-Methyl-5-(2-phosphooxyethyl)thiazole => Thiamin monophosphate. 4-Amino-5-hydroxymethyl-2-methylpyrimidine diphosphate + 4-Methyl-5-(2-phosphooxyethyl)thiazole <=> Diphosphate + Thiamin monophosphate (R03223, EC 2.5.1.3). Catalysed by thiamine-phosphate pyrophosphorylase: thiE, PRU_0405, PRU_0674.

Further reactions
- Thiamin monophosphate => Thiamine. Thiamin monophosphate + H2O <=> Thiamine + Orthophosphate (R02135, EC 3.1.3.100). Catalysed by ribosome biogenesis GTPase / thiamine phosphate phosphatase: rsgA (PRU_0075).
- Thiamin diphosphate => Thiamin monophosphate. Thiamin diphosphate + H2O <=> Thiamin monophosphate + Orthophosphate (R00615, EC 3.6.1.-). Catalysed by ribosome biogenesis GTPase / thiamine phosphate phosphatase: rsgA.
- Thiamin diphosphate => Thiamin triphosphate. Thiamin diphosphate + ADP <=> Thiamin triphosphate + AMP (R11319, EC 2.7.4.3). Catalysed by adenylate kinase: adk (PRU_2869).
- D-Glyceraldehyde 3-phosphate + Pyruvate => 1-Deoxy-D-xylulose 5-phosphate. Pyruvate + D-Glyceraldehyde 3-phosphate <=> 1-Deoxy-D-xylulose 5-phosphate + CO2 (R05636, EC 2.2.1.7). Catalysed by 1-deoxy-D-xylulose-5-phosphate synthase: dxs (PRU_2883).

The pathway described above: Thiamine metabolism - Xylanibacter ruminicola
KEGG pathway pru00730
Class: Metabolism > Metabolism of cofactors and vitamins
